Organism: Glycine max
Source: MapMan bin assignment (PLAZA 5.0)

Genes assigned to this bin (2):
- LOC100527187 (uncharacterized LOC100527187)
- LOC100778595 (RNA-binding protein Y14)

MapMan bin: Protein biosynthesis > mRNA quality control > Exon Junction complex (EJC) > core components > component Y14
Identifier: 17.3.1.1.3
Parent bin: Protein biosynthesis > mRNA quality control > Exon Junction complex (EJC) > core components
